A KEGG organism pathway
Organism: Petaurus breviceps papuanus (sugar glider) (Eukaryotes > Animals > Mammals > other Metatheria)
Projected from a reference pathway through KEGG orthologs, so not all of it need apply to this organism.

Genes
  MRPL1 (138164779): large subunit ribosomal protein L1 [K02863]
  MRPL10 (138143124): large subunit ribosomal protein L10 [K02864]
  138144555: large ribosomal subunit protein uL16-like [K02866]
  138145432: large ribosomal subunit protein uL16-like [K02866]
  MRPL11 (138144891): large subunit ribosomal protein L11 [K02867]
  138175301: large ribosomal subunit protein uL5-like [K02868]
  RPL12 (138147197): large subunit ribosomal protein L12e [K02870]
  MRPL13 (138155915): large ribosomal subunit protein uL13m [K02871]
  RPL13A (138173335): large subunit ribosomal protein L13Ae [K02872]
  RPL13 (138159307): large subunit ribosomal protein L13e [K02873]
  MRPL14 (138144544): large subunit ribosomal protein L14 [K02874]
  RPL14 (138161741): large ribosomal subunit protein eL14 isoform X1 [K02875]
  MRPL15 (138170548): large subunit ribosomal protein L15 [K02876]
  138150663: large ribosomal subunit protein eL15-like isoform X1 [K02877]
  138155699: large ribosomal subunit protein eL15-like [K02877]
  MRPL16 (138177079): large subunit ribosomal protein L16 [K02878]
  MRPL17 (138176916): large subunit ribosomal protein L17 [K02879]
  MRPL18 (138147790): large subunit ribosomal protein L18 [K02881]
  RPL18 (138173388): large subunit ribosomal protein L18e [K02883]
  MRPL2 (138144581): large subunit ribosomal protein L2 [K02886]
  MRPL20 (138154516): large subunit ribosomal protein L20 [K02887]
  MRPL21 (138144944): large subunit ribosomal protein L21 [K02888]
  138164120: large ribosomal subunit protein eL21-like [K02889]
  MRPL22 (138172735): large subunit ribosomal protein L22 [K02890]
  RPL22 (138154054): large subunit ribosomal protein L22e [K02891]
  RPL22L1 (138157775): large subunit ribosomal protein L22e [K02891]
  MRPL23 (138177429): large subunit ribosomal protein L23 [K02892]
  138145658: large ribosomal subunit protein uL23-like [K02893]
  138158935: large ribosomal subunit protein uL23-like [K02893]
  138159051: large ribosomal subunit protein uL23-like [K02893]
  138160011: large ribosomal subunit protein uL23-like [K02893]
  138163025: large ribosomal subunit protein uL23-like [K02893]
  138169611: large ribosomal subunit protein uL23-like [K02893]
  138170020: large ribosomal subunit protein uL23-like [K02893]
  RPL23 (138150836): large subunit ribosomal protein L23e [K02894]
  138156981: large subunit ribosomal protein L23e [K02894]
  MRPL24 (138176745): large subunit ribosomal protein L24 [K02895]
  RPL24 (138144023): large subunit ribosomal protein L24e [K02896]
  138145214: large subunit ribosomal protein L24e [K02896]
  138153712: large subunit ribosomal protein L24e [K02896]
  RSL24D1 (138169015): large subunit ribosomal protein L24e [K02896]
  138163111: large ribosomal subunit protein uL24-like [K02898]
  138166363: large ribosomal subunit protein uL24-like [K02898]
  138166775: large ribosomal subunit protein uL24-like [K02898]
  RPL26 (138174010): large ribosomal subunit protein uL24 isoform X1 [K02898]
  MRPL27 (138145897): large subunit ribosomal protein L27 [K02899]
  138156076: large ribosomal subunit protein uL15-like [K02900]
  138156986: large ribosomal subunit protein eL27-like [K02901]
  MRPL28 (138176913): large subunit ribosomal protein L28 [K02902]
  138158564: large subunit ribosomal protein L28e [K02903]
  RPL28 (138168242): large subunit ribosomal protein L28e [K02903]
  138170005: large ribosomal subunit protein eL29-like isoform X1 [K02905]
  138174798: large ribosomal subunit protein eL29-like [K02905]
  138174933: large ribosomal subunit protein eL29-like [K02905]
  MRPL3 (138161634): large subunit ribosomal protein L3 [K02906]
  MRPL30 (138149749): large subunit ribosomal protein L30 [K02907]
  138150525: large subunit ribosomal protein L30e [K02908]
  RPL30 (138155726): large subunit ribosomal protein L30e [K02908]
  138143568: large ribosomal subunit protein eL31-like [K02910]
  RPL31 (138149763): large ribosomal subunit protein eL31 [K02910]
  138171011: large ribosomal subunit protein eL31-like [K02910]
  138172549: large ribosomal subunit protein eL31-like [K02910]
  MRPL32 (138158263): large subunit ribosomal protein L32 [K02911]
  RPL32 (138158034): large ribosomal subunit protein eL32 [K02912]
  MRPL33 (138149154): large subunit ribosomal protein L33 [K02913]
  MRPL34 (138172330): large subunit ribosomal protein L34 [K02914]
  138149830: large ribosomal subunit protein eL34-like [K02915]
  138155005: large ribosomal subunit protein eL34-like [K02915]
  138161142: large ribosomal subunit protein eL34-like [K02915]
  138161427: large ribosomal subunit protein eL34-like [K02915]
  RPL34 (138166540): large ribosomal subunit protein eL34 [K02915]
  138173657: large ribosomal subunit protein eL34-like [K02915]
  138149187: large subunit ribosomal protein L35 [K02916]
  MRPL35 (138171539): large subunit ribosomal protein L35 [K02916]
  RPL35A (138143734): large subunit ribosomal protein L35Ae [K02917]
  138163685: large subunit ribosomal protein L35Ae [K02917]
  138156360: large ribosomal subunit protein uL29 [K02918]
  RPL35 (138157197): large ribosomal subunit protein uL29 isoform X1 [K02918]
  MRPL36 (138153352): large subunit ribosomal protein L36 [K02919]
  RPL36 (138160200): large ribosomal subunit protein eL36 [K02920]
  138169682: large ribosomal subunit protein eL36-like [K02920]
  138143060: large ribosomal subunit protein eL43-like [K02921]
  138146592: large ribosomal subunit protein eL43-like [K02921]
  138147904: large ribosomal subunit protein eL43-like [K02921]
  138151320: large ribosomal subunit protein eL43-like [K02921]
  138153533: large ribosomal subunit protein eL43 [K02921]
  138157897: large ribosomal subunit protein eL43-like [K02921]
  138158370: large ribosomal subunit protein eL43-like [K02921]
  138159416: large ribosomal subunit protein eL43-like [K02921]
  138173818: large ribosomal subunit protein eL43-like [K02921]
  138175566: large ribosomal subunit protein eL43-like [K02921]
  RPL37 (138167401): large subunit ribosomal protein L37e [K02922]
  138145016: large ribosomal subunit protein eL39-like [K02924]
  138176457: large ribosomal subunit protein eL39-like [K02924]
  RPL3L (138143968): large subunit ribosomal protein L3e [K02925]
  138144011: large subunit ribosomal protein L3e [K02925]
  RPL3 (138173004): large subunit ribosomal protein L3e [K02925]
  138148878: large ribosomal subunit protein eL42-like [K02929]
  RPL4 (138169105): large ribosomal subunit protein uL4 isoform X1 [K02930]
  MRPL12 (138142937): large subunit ribosomal protein L7/L12 [K02935]
  RPL7A (138147080): large ribosomal subunit protein eL8 [K02936]
  138167308: large ribosomal subunit protein eL8-like isoform X1 [K02936]
  138144201: large ribosomal subunit protein uL30-like [K02937]
  138151843: large ribosomal subunit protein uL30-like [K02937]
  138162332: large ribosomal subunit protein uL30-like [K02937]
  MRPL9 (138162657): large subunit ribosomal protein L9 [K02939]
  138175927: large ribosomal subunit protein uL6-like [K02940]
  RPLP0 (138156541): large subunit ribosomal protein LP0 [K02941]
  138166777: large subunit ribosomal protein LP0 [K02941]
  138169073: large ribosomal subunit protein P1-like [K02942]
  138152327: large subunit ribosomal protein LP2 [K02943]
  RPLP2 (138176963): large subunit ribosomal protein LP2 [K02943]
  MRPS11 (138169255): small subunit ribosomal protein S11 [K02948]
  RPS11 (138173333): small subunit ribosomal protein S11e [K02949]
  138176487: small subunit ribosomal protein S11e [K02949]
  MRPS12 (138154139): small subunit ribosomal protein S12 [K02950]
  MRPS14 (138144200): small subunit ribosomal protein S14 [K02954]
  MRPS15 (138146212): small subunit ribosomal protein S15 [K02956]
  138146472: small ribosomal subunit protein uS8-like [K02957]
  138148360: small ribosomal subunit protein uS8-like [K02957]
  138153749: small ribosomal subunit protein uS8-like [K02957]
  138159026: small ribosomal subunit protein uS8-like [K02957]
  RPS15A (138167327): small ribosomal subunit protein uS8 [K02957]
  138171457: small ribosomal subunit protein uS8-like [K02957]
  138173431: small ribosomal subunit protein uS8-like [K02957]
  138173674: small ribosomal subunit protein uS8-like [K02957]
  RPS15 (138172290): small subunit ribosomal protein S15e [K02958]
  MRPS16 (138146391): small subunit ribosomal protein S16 [K02959]
  MRPS17 (138162407): small subunit ribosomal protein S17 [K02961]
  138170572: small ribosomal subunit protein eS17-like [K02962]
  MRPS18A (138144548): small subunit ribosomal protein S18 [K02963]
  MRPS18C (138165086): small subunit ribosomal protein S18 [K02963]
  RPS19 (138161531): small subunit ribosomal protein S19e [K02966]
  138168786: small subunit ribosomal protein S19e [K02966]
  MRPS2 (138147052): small subunit ribosomal protein S2 [K02967]
  138144511: small ribosomal subunit protein uS10-like [K02969]
  138156049: small ribosomal subunit protein uS10-like [K02969]
  MRPS21 (138162710): small subunit ribosomal protein S21 [K02970]
  RPS21 (138149490): small subunit ribosomal protein S21e [K02971]
  138142701: uncharacterized protein [K02974]
  138142870: small ribosomal subunit protein eS24-like [K02974]
  138144146: ubiquitin-ribosomal protein eS31 fusion protein-like [K02977]
  138153247: ubiquitin-ribosomal protein eS31 fusion protein-like [K02977]
  138162403: ubiquitin-ribosomal protein eS31 fusion protein-like [K02977]
  138159020: small ribosomal subunit protein uS14-like [K02980]
  138165872: small ribosomal subunit protein uS14-like [K02980]
  138151325: small ribosomal subunit protein uS5-like [K02981]
  FAU (138144845): ubiquitin-like FUBI-ribosomal protein eS30 fusion protein [K02983]
  138149283: ubiquitin-like protein FUBI [K02983]
  138158438: LOW QUALITY PROTEIN: small ribosomal subunit protein eS1-like [K02984]
  RPS3A (138175148): small ribosomal subunit protein eS1 isoform X1 [K02984]
  RPS3 (138148273): small subunit ribosomal protein S3e [K02985]
  138158405: small subunit ribosomal protein S3e [K02985]
  RPS4X (138141656): small ribosomal subunit protein eS4, X isoform isoform X1 [K02987]
  138143233: small ribosomal subunit protein eS4-like isoform X1 [K02987]
  MRPS5 (138151974): small subunit ribosomal protein S5 [K02988]
  RPS6 (138161114): small ribosomal subunit protein eS6 [K02991]
  MRPS7 (138152523): small subunit ribosomal protein S7 [K02992]
  138150202: LOW QUALITY PROTEIN: small ribosomal subunit protein eS7-like [K02993]
  138169550: small ribosomal subunit protein eS7-like [K02993]
  138165054: small ribosomal subunit protein eS8 [K02995]
  MRPS9 (138165707): small subunit ribosomal protein S9 [K02996]
  138174754: small subunit ribosomal protein S9e [K02997]
  138142664: small ribosomal subunit protein uS2-like isoform X1 [K02998]
  RACK1 (138142250): guanine nucleotide-binding protein subunit beta-2-like 1 protein [K14753]
  MRPL58 (138152539): peptidyl-tRNA hydrolase ICT1 (large subunit ribosomal protein L58) [K15033; EC 3.1.1.29]
  AURKAIP1 (138154529): aurora kinase A-interacting protein (small subunit ribosomal protein S38) [K16830]
  MRPS22 (138142830): small subunit ribosomal protein S22 [K17401]
  MRPS23 (138145845): small subunit ribosomal protein S23 [K17402]
  MRPS24 (138160802): small subunit ribosomal protein S24 [K17403]
  MRPS25 (138158024): small subunit ribosomal protein S25 [K17404]
  MRPS26 (138149322): small subunit ribosomal protein S26 [K17405]
  138158772: small subunit ribosomal protein S27 [K17406]
  TPD52 (138170680): small subunit ribosomal protein S28 [K17407]
  DAP3 (138153812): small subunit ribosomal protein S29 [K17408]
  138164253: small subunit ribosomal protein S30 [K17409]
  MRPS31 (138143405): small subunit ribosomal protein S31 [K17410]
  MRPS33 (138160676): small subunit ribosomal protein S33 [K17411]
  MRPS34 (138141800): small subunit ribosomal protein S34 [K17412]
  MRPS35 (138166426): small subunit ribosomal protein S35 [K17413]
  KGD4 (138167451): small subunit ribosomal protein S36 [K17414]
  138164955: large ribosomal subunit protein mL37-like [K17418]
  138165323: large ribosomal subunit protein mL37-like [K17418]
  MRPL38 (138152498): large subunit ribosomal protein L38 [K17419]
  MRPL39 (138142044): large subunit ribosomal protein L39 [K17420]
  MRPL41 (138149564): large subunit ribosomal protein L41 [K17422]
  MRPL42 (138166691): large subunit ribosomal protein L42 [K17423]
  MRPL43 (138169373): large subunit ribosomal protein L43 [K17424]
  MRPL44 (138174335): large subunit ribosomal protein L44 [K17425; EC 3.1.26.-]
  MRPL46 (138169253): large subunit ribosomal protein L46 [K17427]
  MRPL47 (138174460): large subunit ribosomal protein L47 [K17428]
  MRPL48 (138148251): large subunit ribosomal protein L48 [K17429]
  MRPL49 (138144843): large subunit ribosomal protein L49 [K17430]
  MRPL50 (138163159): large subunit ribosomal protein L50 [K17431]
  MRPL52 (138168882): large subunit ribosomal protein L52 [K17433]
  MRPL54 (138160252): large subunit ribosomal protein L54 [K17435]
  MRPL55 (138167154): large subunit ribosomal protein L55 [K17436]
  PTCD3 (138171540): pentatricopeptide repeat domain-containing protein 3 (small subunit ribosomal protein S39) [K17659]

The pathway described above: Ribosome - Petaurus breviceps papuanus (sugar glider)
KEGG pathway pbrv03010
Class: Genetic Information Processing > Translation
